Organism: Oryza sativa ssp. indica
Source: MapMan bin assignment (PLAZA 5.0)

Genes assigned to this bin (1):
- OsR498G0305672800.01

MapMan bin: Vesicle trafficking > post-Golgi trafficking > clathrin coated vesicle (CCV) machinery > TPLATE cargo co-adaptor complex > component CAP1/ECA4
Identifier: 22.3.1.7.6
Parent bin: Vesicle trafficking > post-Golgi trafficking > clathrin coated vesicle (CCV) machinery > TPLATE cargo co-adaptor complex
